EMBL GEMs Leucobacter komagatae VKM ST2845: Nucleotide Salvage Pathway
Organism: Leucobacter komagatae VKM ST2845
82 reactions and 44 genes.
The model file names no subsystems; reactions are grouped by the subsystem or pathway that their identifiers have in BiGG, VMH, KEGG or MetaCyc, so a group may be only a fragment of its pathway.

- AMP + ATP ⇌ 2 ADP in the cytosol. Adenylate kinase (EC 2.7.4.3), encoded by WP_042544397.1.
- AMP + GTP ⇌ ADP + GDP in the cytosol. Adentylate kinase (GTP) (EC 2.7.4.4), encoded by WP_042544397.1.
- ATP → CAMP + Diphosphate in the cytosol. Adenylate cyclase (EC 4.6.1.1), encoded by WP_084767089.1.
- CAMP + H2O → AMP + H+ in the cytosol. 3',5'-cyclic-nucleotide phosphodiesterase (EC 3.1.4.53), encoded by WP_042543877.1.
- Adenosine + ATP → ADP + AMP + H+ in the cytosol. Adenosine kinase (EC 2.7.1.74), encoded by WP_042544397.1.
- ATP + H+ + H2O → ITP + Ammonium in the cytosol. ATP amine hydrolysis (spontaneous) (EC 3.5.4.18), spontaneous (no gene).
- AMP + ITP ⇌ ADP + IDP in the cytosol. Adentylate kinase (ITP), encoded by WP_042544397.1.
- H2O + ITP → H+ + IDP + Phosphate in the cytosol. Nucleoside-triphosphatase (ITP) (EC 3.6.1.5), encoded by WP_042543321.1.
- H2O + ITP → H+ + IMP + Diphosphate in the cytosol. Nucleoside triphosphate pyrophosphorylase (itp) (EC 3.6.1.8), encoded by WP_042542638.1.
- Cytosine + H+ + H2O → Ammonium + Uracil in the cytosol. Cytosine deaminase (EC 3.5.4.1), encoded by WP_084767148.1.
- 5-Phospho-alpha-D-ribose 1-diphosphate + Uracil → Diphosphate + UMP in the cytosol. Uracil phosphoribosyltransferase (EC 2.4.2.9), encoded by WP_042543508.1 or WP_042544469.1.
- ATP + UMP ⇌ ADP + UDP in the cytosol. UMP kinase (EC 2.7.4.4), encoded by WP_042542587.1 or WP_084766865.1.
- Cytidine + H+ + H2O → Ammonium + Uridine in the cytosol. Cytidine deaminase (EC 3.5.4.5), encoded by WP_042543257.1 or WP_052492751.1.
- ATP + CMP ⇌ ADP + CDP in the cytosol. Cytidylate kinase (CMP) (EC 2.7.4.25), encoded by WP_084766865.1.
- ATP + CDP ⇌ ADP + CTP in the cytosol. Nucleoside-diphosphate kinase (ATP:CDP) (EC 2.7.4.6), encoded by WP_042542745.1.
- CTP + H2O → CDP + H+ + Phosphate in the cytosol. Nucleoside-triphosphatase (CTP) (EC 3.6.1.5), encoded by WP_042543321.1.
- CDP + Reduced thioredoxin → DCDP + H2O + Oxidized thioredoxin in the cytosol. Ribonucleoside-diphosphate reductase (CDP) (EC 1.17.4.1), encoded by WP_042542594.1 or WP_042544954.1 or (WP_042544311.1 and WP_042544312.1) or (WP_084767242.1 and WP_084767243.1).
- ATP + DCMP ⇌ ADP + DCDP in the cytosol. Cytidylate kinase (dCMP) (EC 2.7.4.25), encoded by WP_084766865.1.
- ATP + DCDP ⇌ ADP + DCTP in the cytosol. Nucleoside-diphosphate kinase (ATP:dCDP) (EC 2.7.4.6), encoded by WP_042542745.1.
- DCTP + H+ + H2O → DUTP + Ammonium in the cytosol. DCTP deaminase (EC 3.5.4.13), encoded by WP_042545409.1.
- DUTP + H2O → DUMP + H+ + Diphosphate in the cytosol. DUTP diphosphatase (EC 3.6.1.23), encoded by WP_042543435.1.
- DUMP + 5,10-Methylenetetrahydrofolate → 7,8-Dihydrofolate + DTMP in the cytosol. Thymidylate synthase (EC 2.1.1.45), encoded by WP_042542427.1.
- ATP + DTMP ⇌ ADP + DTDP in the cytosol. DTMP kinase (EC 2.7.4.9), encoded by WP_042543848.1.
- ATP + DTDP ⇌ ADP + DTTP in the cytosol. Nucleoside-diphosphate kinase (ATP:dTDP) (EC 2.7.4.6), encoded by WP_042542745.1.
- DTTP + H2O → DTMP + H+ + Diphosphate in the cytosol. Nucleoside triphosphate pyrophosphorylase (dttp) (EC 3.6.1.19), encoded by WP_042544671.1.
- ATP + DUMP ⇌ ADP + DUDP in the cytosol. Uridylate kinase (dUMP) (EC 2.7.4.9), encoded by WP_042543848.1.
- ATP + DUDP ⇌ ADP + DUTP in the cytosol. Nucleoside-diphosphate kinase (ATP:dUDP) (EC 2.7.4.6), encoded by WP_042542745.1.
- DCTP + H2O → DCMP + H+ + Diphosphate in the cytosol. Nucleoside triphosphate pyrophosphorylase (dctp) (EC 3.6.1.65), encoded by WP_042544671.1.
- CTP + H2O → CMP + H+ + Diphosphate in the cytosol. Nucleoside triphosphate pyrophosphorylase (ctp) (EC 3.6.1.8), encoded by WP_042544671.1.
- Deoxyadenosine + H+ + H2O → Deoxyinosine + Ammonium in the cytosol. Deoxyadenosine deaminase (EC 3.5.4.4), no gene assigned.
- Deoxyinosine + Phosphate ⇌ 2-Deoxy-D-ribose 1-phosphate + Hypoxanthine in the cytosol. Purine-nucleoside phosphorylase (Deoxyinosine) (EC 2.4.2.4), encoded by WP_042543887.1.
- Deoxyadenosine + Phosphate ⇌ 2-Deoxy-D-ribose 1-phosphate + Adenine in the cytosol. Purine-nucleoside phosphorylase (Deoxyadenosine) (EC 2.4.2.1), encoded by WP_042543887.1.
- Deoxyguanosine + Phosphate ⇌ 2-Deoxy-D-ribose 1-phosphate + Guanine in the cytosol. Purine-nucleoside phosphorylase (Deoxyguanosine) (EC 2.4.2.4), encoded by WP_042543887.1.
- Phosphate + Thymidine ⇌ 2-Deoxy-D-ribose 1-phosphate + Thymine in the cytosol. Thymidine phosphorylase (EC 2.4.2.4), encoded by WP_042543256.1.
- Guanine + 5-Phospho-alpha-D-ribose 1-diphosphate → GMP + Diphosphate in the cytosol. Guanine phosphoribosyltransferase (EC 2.4.2.8), encoded by WP_042543039.1 or WP_042544971.1.
- ATP + GMP ⇌ ADP + GDP in the cytosol. Guanylate kinase (GMP:ATP) (EC 2.7.4.8), encoded by WP_042543504.1.
- Guanosine + Phosphate ⇌ Guanine + Alpha-D-Ribose 1-phosphate in the cytosol. Purine-nucleoside phosphorylase (Guanosine) (EC 2.4.2.15), encoded by WP_042543887.1.
- Adenosine + Phosphate ⇌ Adenine + Alpha-D-Ribose 1-phosphate in the cytosol. Purine-nucleoside phosphorylase (Adenosine) (EC 2.4.2.1), encoded by WP_042543887.1.
- Adenine + 5-Phospho-alpha-D-ribose 1-diphosphate → AMP + Diphosphate in the cytosol. Adenine phosphoribosyltransferase (EC 2.4.2.8), encoded by WP_042545045.1.
- Inosine + Phosphate ⇌ Hypoxanthine + Alpha-D-Ribose 1-phosphate in the cytosol. Purine-nucleoside phosphorylase (Inosine) (EC 2.4.2.15), encoded by WP_042543887.1.
- Hypoxanthine + 5-Phospho-alpha-D-ribose 1-diphosphate → IMP + Diphosphate in the cytosol. Hypoxanthine phosphoribosyltransferase (Hypoxanthine) (EC 2.4.2.8), encoded by WP_042543039.1 or WP_042544971.1.
- Phosphate + Xanthosine ⇌ Alpha-D-Ribose 1-phosphate + Xanthine in the cytosol. Purine-nucleoside phosphorylase (Xanthosine) (EC 2.4.2.1), encoded by WP_042543887.1.
- 5-Phospho-alpha-D-ribose 1-diphosphate + Xanthine → Diphosphate + Xanthosine 5'-phosphate in the cytosol. Xanthine phosphoribosyltransferase (EC 2.4.2.8), encoded by WP_042543039.1.
- Deoxycytidine + H+ + H2O → Deoxyuridine + Ammonium in the cytosol. Deoxycytidine deaminase (EC 3.5.4.5), encoded by WP_052492751.1.
- ATP + Deoxyuridine → ADP + DUMP + H+ in the cytosol. Deoxyuridine kinase (ATP:Deoxyuridine) (EC 2.7.1.21), encoded by WP_042545591.1.
- 2 GTP → 2 Diphosphate + Cyclic diguanosine monophosphate in the cytosol. Diguanylate cyclase, encoded by WP_042542984.1 or WP_042543868.1 or WP_042543960.1 or WP_042544218.1 or WP_042544827.1 or WP_042544869.1.
- GTP + 2 H2O → GMP + 2 H+ + 2 Phosphate in the cytosol. GTP diphosphohydrolase (EC 3.6.1.5), encoded by WP_084766816.1.
- GTP + H+ + H2O → Ammonium + XTP in the cytosol. GTP amine hydrolysis (spontaneous), spontaneous (no gene).
- H2O + XTP → H+ + Diphosphate + Xanthosine 5'-phosphate in the cytosol. Nucleoside triphosphate pyrophosphorylase (xtp) (EC 3.6.1.66), encoded by WP_042542638.1.
- GTP → 3',5'-Cyclic GMP + Diphosphate in the cytosol. Guanylate cyclase (EC 4.6.1.2), encoded by WP_084767089.1.
- 3',5'-Cyclic GMP + H2O → GMP + H+ in the cytosol. 3',5'-cyclic-nucleotide phosphodiesterase (EC 3.1.4.35), encoded by WP_042543877.1.
- H2O + Inosine → Hypoxanthine + D-Ribose in the cytosol. Inosine hydrolase (EC 3.2.2.8), encoded by WP_052492752.1 or WP_084767247.1.
- H2O + 5-Phosphoguanylyl(3->5)guanosine → 2 GMP + H+ in the cytosol. Linear diguanylate phosphodiesterase, no gene assigned.
- ATP + GDP ⇌ ADP + GTP in the cytosol. Nucleoside-diphosphate kinase (ATP:GDP) (EC 2.7.4.6), encoded by WP_042542745.1.
- ATP + UDP ⇌ ADP + UTP in the cytosol. Nucleoside-diphosphate kinase (ATP:UDP) (EC 2.7.4.6), encoded by WP_042542745.1.
- H2O + UTP → H+ + Diphosphate + UMP in the cytosol. Nucleoside triphosphate pyrophosphorylase (utp) (EC 3.6.1.8), encoded by WP_042544671.1.
- ATP + H+ + Nicotinate D-ribonucleotide ⇌ Deamino-NAD+ + Diphosphate in the cytosol. Nicotinate-nucleotide adenylyltransferase (EC 2.7.7.18), encoded by WP_084766710.1.
- H2O + Xanthosine 5'-phosphate → Phosphate + Xanthosine in the periplasm. 5'-nucleotidase (XMP) (EC 3.1.3.5), encoded by WP_052492625.1.
- H2O + IMP → Inosine + Phosphate in the periplasm. 5'-nucleotidase (IMP) (EC 3.1.3.5), encoded by WP_052492625.1.
- H2O + UMP → Phosphate + Uridine in the periplasm. 5'-nucleotidase (UMP) (EC 3.1.3.5), encoded by WP_052492625.1.
- DCMP + H2O → Deoxycytidine + Phosphate in the periplasm. 5'-nucleotidase (dCMP) (EC 3.1.3.89), encoded by WP_052492625.1.
- CMP + H2O → Cytidine + Phosphate in the periplasm. 5'-nucleotidase (CMP) (EC 3.1.3.91), encoded by WP_052492625.1.
- DTMP + H2O → Phosphate + Thymidine in the periplasm. 5'-nucleotidase (dTMP) (EC 3.1.3.89), encoded by WP_052492625.1.
- DAMP + H2O → Deoxyadenosine + Phosphate in the periplasm. 5'-nucleotidase (dAMP) (EC 3.1.3.89), encoded by WP_052492625.1.
- AMP + H2O → Adenosine + Phosphate in the periplasm. 5'-nucleotidase (AMP) (EC 3.1.3.5), encoded by WP_052492625.1.
- DGMP + H2O → Deoxyguanosine + Phosphate in the periplasm. 5'-nucleotidase (dGMP) (EC 3.1.3.89), encoded by WP_052492625.1.
- GMP + H2O → Guanosine + Phosphate in the periplasm. 5'-nucleotidase (GMP) (EC 3.1.3.5), encoded by WP_052492625.1.
- GTP + H2O → GDP + H+ + Phosphate in the cytosol. Nucleoside-triphosphatase (GTP) (EC 3.6.5.6), encoded by WP_042543321.1.
- GTP + H2O → GMP + H+ + Diphosphate in the cytosol. Nucleoside triphosphate pyrophosphorylase (gtp) (EC 3.6.1.8), encoded by WP_042544671.1.
- ATP + H2O → AMP + H+ + Diphosphate in the cytosol. Nucleoside triphosphate pyrophosphorylase (atp) (EC 3.6.1.8), encoded by WP_042544671.1.
- GTP + H2O → Guanosine + Inorganic triphosphate in the cytosol. Nucleoside triphosphate tripolyhydrolase, encoded by WP_084766680.1.
- ADP + Reduced thioredoxin → DADP + H2O + Oxidized thioredoxin in the cytosol. Ribonucleoside-diphosphate reductase (ADP) (EC 1.17.4.1), encoded by WP_042542594.1 or WP_042544954.1.
- ATP + DAMP ⇌ ADP + DADP in the cytosol. Deoxyadenylate kinase (EC 2.7.4.3), encoded by WP_042544397.1 or WP_042545457.1.
- ATP + DADP ⇌ ADP + DATP in the cytosol. Nucleoside-diphosphate kinase (ATP:dADP) (EC 2.7.4.6), encoded by WP_042542745.1.
- DATP + H2O → DAMP + H+ + Diphosphate in the cytosol. Nucleoside triphosphate pyrophosphorylase (datp) (EC 3.6.1.19), encoded by WP_042544671.1.
- GDP + Reduced thioredoxin → DGDP + H2O + Oxidized thioredoxin in the cytosol. Ribonucleoside-diphosphate reductase (GDP) (EC 1.17.4.1), encoded by WP_042542594.1 or WP_042544954.1 or (WP_042544311.1 and WP_042544312.1).
- ATP + DGMP ⇌ ADP + DGDP in the cytosol. Deoxyguanylate kinase (dGMP:ATP) (EC 2.7.4.8), encoded by WP_042543504.1.
- ATP + DGDP ⇌ ADP + DGTP in the cytosol. Nucleoside-diphosphate kinase (ATP:dGDP) (EC 2.7.4.6), encoded by WP_042542745.1.
- DGTP + H2O → DGMP + H+ + Diphosphate in the cytosol. Nucleoside triphosphate pyrophosphorylase (dgtp) (EC 3.6.1.19), encoded by WP_042544671.1.
- DGTP + H2O → Deoxyguanosine + Inorganic triphosphate in the cytosol. Nucleoside triphosphate tripolyhydrolase (EC 3.1.5.1), encoded by WP_084766680.1.
- Reduced thioredoxin + UDP → DUDP + H2O + Oxidized thioredoxin in the cytosol. Ribonucleoside-diphosphate reductase (UDP) (EC 1.17.4.1), encoded by WP_042542594.1 or WP_042544954.1.
- H2O + Xanthosine → D-Ribose + Xanthine in the cytosol. Xanthosine hydrolase (EC 3.2.2.1), encoded by WP_052492752.1.